Isoleucine Biosynthesis (SMP0644545)

Organism: Bacteroides oleiciplenus YIT 12058
Category: Metabolite Pathway / Metabolic
Propagated by homology from SMP0000838

Description:
Isoleucine biosynthesis begins with L-threonine from the threonine biosynthesis pathway. L-threonine interacts with threonine dehydratase biosynthetic releasing water, a hydrogen ion and (2Z)-2-aminobut-2-enoate. The latter is isomerized into a 2-iminobutanoate which interacts with water and a hydrogen ion spontaneously, resulting in the release of ammonium and 2-ketobutyric acid. 2-ketobutyric acid reacts with pyruvic acid and hydrogen ions through an acetohydroxybutanoate synthase / acetolactate synthase 2 resulting in carbon dioxide and (S)-2-Aceto-2-hydroxybutanoic acid. (S)-2-Aceto-2-hydroxybutanoic acid is reduced by an NADPH driven acetohydroxy acid isomeroreductase releasing NADP and acetohydroxy acid isomeroreductase. The latter compound is dehydrated by a dihydroxy acid dehydratase resulting in 3-methyl-2-oxovaleric acid. This compound reacts in a reversible reaction with L-glutamic acid through a Branched-chain-amino-acid aminotransferase resulting in oxoglutaric acid and L-isoleucine. L-isoleucine can also be transported into the cytoplasm through two different methods: a branched chain amino acid ABC transporter or a branched chain amino acid transporter BrnQy.

Reactions among these elements:
1.  (2Z)-2-aminobut-2-enoate => 2-iminobutanoate
2. 2-iminobutanoate + Water + Hydrogen Ion => Ammonium + 2-Ketobutyric acid
3. 3-Methyl-2-oxovaleric acid <=> 2-Keto-3-methyl-valerate

Proteins:
Cysteine synthase; Ketol-acid reductoisomerase; ABC transporter; Transporter

Genes in the diagram:
HMPREF9447_03166, HMPREF9447_03167, HMPREF9447_02790

Compounds and other labels in the diagram:
 (2Z)-2-aminobut-2-enoate; (R) 2,3-Dihydroxy-3-methylvalerate; (S)-2-Aceto-2-hydroxybutanoic acid; 2-iminobutanoate; 2-Keto-3-methyl-valerate; 2-Ketobutyric acid; 3-Methyl-2-oxovaleric acid; ABC Transporter; Adenosine diphosphate; Adenosine triphosphate; Ammonium; ATP-dependent clp protease proteolytic subunit; Carbon dioxide; Hydrogen Ion; L-Glutamic acid; L-Isoleucine; L-Threonine; NADP; NADPH; Oxoglutaric acid; Phosphate; Protein; Pyruvic acid; Sodium; Water